MapMan bin: Vesicle trafficking > post-Golgi trafficking > clathrin coated vesicle (CCV) machinery > AP-2 cargo adaptor complex > small subunit sigma (AP2S)
Species: Saccharum spontaneum
Database: MapMan bin assignment (PLAZA 5.0)
Identifier: 22.3.1.3.4
Parent bin: Vesicle trafficking > post-Golgi trafficking > clathrin coated vesicle (CCV) machinery > AP-2 cargo adaptor complex

Genes assigned to this bin (2):
- Sspon.07G0020480-2B
- Sspon.05G0016930-1A
